# RNA biosynthesis > transcriptional regulation > bZIP  transcription factor superfamily > transcription factor (bZIP)

Organism: Micromonas commoda
Source: MapMan bin assignment (PLAZA 5.0)

Genes assigned to this bin (6):
MCO11G362, MCO02G073, MCO03G221, MCO14G025, MCO11G549, MCO08G213

Identifier: 15.5.4.1
Parent bin: RNA biosynthesis > transcriptional regulation > bZIP  transcription factor superfamily
